Anthocyanin biosynthesis (delphinidin 3-O-glucoside)

Organism: Fragaria vesca
Source: Plant Reactome R-FVE-1119514; GO: anthocyanin-containing compound metabolic process (GO:0046283)

Inferred computationally, by protein orthology, from the curated rice pathway; names of forms and residue numbers follow that pathway's proteins.

Parent pathway: Secondary metabolism

Steps:

1. leucodelphinidin+O2+alpha-ketoglutarate->delphinidin+H2O+CO2+succinate
leucodelphinidin + O2 + 2OG => delphinidin + H2O + CO2 + SUCCA
Takes place in: cytosol
Catalysed by: mrna11126.1-v1.0-hybrid, dioxygenase activity
Where:
  leucodelphinidin = flavan-3,3',4,4',5,5',7-heptol
  2OG = 2-oxoglutarate(2-)
  SUCCA = succinate(2-)

Participating genes (1): mrna11126.1-v1.0-hybrid